A KEGG organism pathway
Organism: Sinorhizobium sp. CCBAU 05631 (Prokaryotes > Bacteria > Alphaproteobacteria > Sinorhizobium)
Projected from a reference pathway through KEGG orthologs, so not all of it need apply to this organism.

## Reaction sequence 1
(1) Pimeloyl-[acyl-carrier protein] => 8-Amino-7-oxononanoate. Pimeloyl-[acyl-carrier protein] + L-Alanine <=> 8-Amino-7-oxononanoate + Acyl-carrier protein + CO2 (R10124, EC 2.3.1.47). Catalysed by 8-amino-7-oxononanoate synthase: SS05631_c26220, SS05631_c02020.
(2) New starting compound: Pimeloyl-CoA => 8-Amino-7-oxononanoate. Pimeloyl-CoA + L-Alanine <=> 8-Amino-7-oxononanoate + CoA + CO2 (R03210, EC 2.3.1.47). Catalysed by 8-amino-7-oxononanoate synthase: SS05631_c26220, SS05631_c02020.
(3) 8-Amino-7-oxononanoate => 7,8-Diaminononanoate. S-Adenosyl-L-methionine + 8-Amino-7-oxononanoate <=> S-Adenosyl-4-methylthio-2-oxobutanoate + 7,8-Diaminononanoate (R03231, EC 2.6.1.62). Catalysed by adenosylmethionine---8-amino-7-oxononanoate aminotransferase: SS05631_c26200.
(4) 7,8-Diaminononanoate => Dethiobiotin. ATP + 7,8-Diaminononanoate + CO2 <=> ADP + Orthophosphate + Dethiobiotin (R03182, EC 6.3.3.3). Catalysed by dethiobiotin synthetase: SS05631_c26210.
(5) Dethiobiotin => Biotin. Dethiobiotin + Sulfur donor + 2 S-Adenosyl-L-methionine + 2 e- + 2 H+ <=> Biotin + 2 L-Methionine + 2 5'-Deoxyadenosine (R01078, EC 2.8.1.6). Catalysed by biotin synthase: SS05631_c26230.

## Reaction sequence 2 (genes listed for only part of it)
(1) Malonyl-[acyl-carrier protein] => Malonyl-[acp] methyl ester. Reaction R09543. No gene is listed for this step.
(2) Malonyl-[acp] methyl ester => 3-Ketoglutaryl-[acp] methyl ester. Malonyl-[acp] methyl ester + Malonyl-[acyl-carrier protein] <=> 3-Ketoglutaryl-[acp] methyl ester + CO2 + Acyl-carrier protein (R10115, EC 2.3.1.179, 2.3.1.41). Catalysed by 3-oxoacyl-[acyl-carrier-protein] synthase I: SS05631_c40500; 3-oxoacyl-[acyl-carrier-protein] synthase II: SS05631_c19740, SS05631_c19750, SS05631_c18850, SS05631_c08750.
(3) 3-Ketoglutaryl-[acp] methyl ester => 3-Hydroxyglutaryl-[acp] methyl ester. 3-Ketoglutaryl-[acp] methyl ester + NADPH + H+ <=> 3-Hydroxyglutaryl-[acp] methyl ester + NADP+ (R10116, EC 1.1.1.100). Catalysed by 3-oxoacyl-[acyl-carrier protein] reductase: SS05631_c34590, SS05631_b50730, SS05631_b58590, SS05631_c08730, SS05631_b51960.
(4) 3-Hydroxyglutaryl-[acp] methyl ester => Enoylglutaryl-[acp] methyl ester. 3-Hydroxyglutaryl-[acp] methyl ester <=> Enoylglutaryl-[acp] methyl ester + H2O (R10117, EC 4.2.1.59). Catalysed by 3-hydroxyacyl-[acyl-carrier-protein] dehydratase: SS05631_c12870, SS05631_c19760.
(5) Enoylglutaryl-[acp] methyl ester => Glutaryl-[acp] methyl ester. Enoylglutaryl-[acp] methyl ester + NADPH + H+ <=> Glutaryl-[acp] methyl ester + NADP+ (R10118, EC 1.3.1.10). Catalysed by enoyl-[acyl-carrier protein] reductase I: SS05631_c20910, SS05631_c06130, SS05631_c40510.
(6) Glutaryl-[acp] methyl ester => 3-Ketopimeloyl-[acp] methyl ester. Glutaryl-[acp] methyl ester + Malonyl-[acyl-carrier protein] <=> 3-Ketopimeloyl-[acp] methyl ester + CO2 + Acyl-carrier protein (R10119, EC 2.3.1.179, 2.3.1.41). Catalysed by 3-oxoacyl-[acyl-carrier-protein] synthase I: SS05631_c40500; 3-oxoacyl-[acyl-carrier-protein] synthase II: SS05631_c19740, SS05631_c19750, SS05631_c18850, SS05631_c08750.
(7) 3-Ketopimeloyl-[acp] methyl ester => 3-Hydroxypimeloyl-[acp] methyl ester. 3-Ketopimeloyl-[acp] methyl ester + NADPH + H+ <=> 3-Hydroxypimeloyl-[acp] methyl ester + NADP+ (R10120, EC 1.1.1.100). Catalysed by 3-oxoacyl-[acyl-carrier protein] reductase: SS05631_c34590, SS05631_b50730, SS05631_b58590, SS05631_c08730, SS05631_b51960.
(8) 3-Hydroxypimeloyl-[acp] methyl ester => Enoylpimeloyl-[acp] methyl ester. 3-Hydroxypimeloyl-[acp] methyl ester <=> Enoylpimeloyl-[acp] methyl ester + H2O (R10121, EC 4.2.1.59). Catalysed by 3-hydroxyacyl-[acyl-carrier-protein] dehydratase: SS05631_c12870, SS05631_c19760.
(9) Enoylpimeloyl-[acp] methyl ester => Pimeloyl-[acyl-carrier protein] methyl ester. Enoylpimeloyl-[acp] methyl ester + NADPH + H+ <=> Pimeloyl-[acyl-carrier protein] methyl ester + NADP+ (R10122, EC 1.3.1.10). Catalysed by enoyl-[acyl-carrier protein] reductase I: SS05631_c20910, SS05631_c06130, SS05631_c40510.
(10) Pimeloyl-[acyl-carrier protein] methyl ester => Pimeloyl-[acyl-carrier protein]. Reaction R09725. No gene is listed for this step.

## Further reactions
* 8-Amino-7-(carboxyamino)nonanoate => Dethiobiotin. 8-Amino-7-(carboxyamino)nonanoate + ATP <=> Dethiobiotin + ADP + Orthophosphate (R12934, EC 6.3.3.3). Catalysed by dethiobiotin synthetase: SS05631_c26210.
* Biotin => Biotinyl-5'-AMP. ATP + Biotin <=> Diphosphate + Biotinyl-5'-AMP (R01074, EC 6.3.4.15). Catalysed by BirA family transcriptional regulator, biotin operon repressor / biotin---[acetyl-CoA-carboxylase] ligase: SS05631_c10320.
* Biotinyl-5'-AMP => Holo-[carboxylase]. Biotinyl-5'-AMP + Apo-[carboxylase] <=> AMP + Holo-[carboxylase] (R05145, EC 6.3.4.15). Catalysed by BirA family transcriptional regulator, biotin operon repressor / biotin---[acetyl-CoA-carboxylase] ligase: SS05631_c10320.

Name of this pathway: Biotin metabolism - Sinorhizobium sp. CCBAU 05631
KEGG pathway sino00780
Class: Metabolism > Metabolism of cofactors and vitamins

Biotin (vitamin H or vitamin B7) is the essential cofactor of biotin-dependent carboxylases, such as pyruvate carboxylase and acetyl-CoA carboxylase. Mammals cannot synthesize biotin, while in bacteria, fungi, and plants it is synthesized from pimelate thioester through different pathways. In E. coli and many organisms, pimelate thioester is derived from malonyl-ACP. The pathway starts with the methylation to malonyl-ACP methyl ester, followed by the fatty acid chain elongation cycle to form pimeloyl-ACP methyl ester, which is then demethylated to form pimeloyl-ACP. Pimeloyl-ACP is converted to biotin through the final four steps in the biotin bicyclic ring assembly, which are conserved among biotin-producing organisms. In B. subtilis, biotin is derived from pimeloyl-ACP formed by oxidative cleavage of long-chain acyl-ACPs. Some bacteria synthesize biotin from pimeloyl-CoA derived from pimelate. Biotin is covalently attached to biotin-dependent carboxylase by biotin protein ligase, also known as holocarboxylase synthase in mammals, to form an active holocarboxylase. After degradation of the biotinylated carboxylase into biocytin, it is further degraded by biotinidase to release free biotin, which is recycled in holocarboxylase synthesis. Biotin is catabolized by beta-oxidation of the valeric acid side chain or oxidation of sulfur in the heterocyclic ring.

## Modules complete in this genome
* Biotin biosynthesis, pimeloyl-ACP/CoA => biotin (M00123)
